Nucleotide interconversion in Slackia piriformis YIT 12062
Subsystem of AGORA2 Slackia piriformis YIT 12062, a genome-scale metabolic model of Slackia piriformis YIT 12062, version 2.01. It holds 47 reactions and 24 genes.

1. adenine deaminase (ADD), EC 3.5.4.2
   Adenine + H2O + H+ → Hypoxanthine + Ammonium  (cytosol)
   Genes: g.27488.CDS.13

2. Adenylate Kinase (ADK1), EC 2.7.4.3
   AMP + ATP ⇌ 2 ADP  (cytosol)
   Genes: 742818.3.268_17.peg

3. Adentylate Kinase (GTP) (ADK3), EC 2.7.4.10, 2.7.4.4
   AMP + GTP ⇌ ADP + GDP  (cytosol)
   Genes: 742818.3.268_17.peg

4. Adenosine Kinase (ADNK1), EC 2.7.1.20, 2.7.1.74
   Adenosine + ATP → ADP + AMP + H+  (cytosol)
   Genes: g.27488.CDS.1512

5. Adenylosuccinate Synthase (ADSS), EC 6.3.4.4
   L-aspartate + GTP + IMP → N6-(1,2-Dicarboxyethyl)-AMP + GDP + 2 H+ + phosphate  (cytosol)
   Genes: 742818.3.1743.peg

6. 3, 5-Bisphosphate Nucleotidase (BPNT), EC 3.1.3.7, 3.1.3.97
   H2O + adenosine 3,5-bismonophosphate(4-) → AMP + phosphate  (cytosol)

7. Cytidylate Kinase (CMP) (CYTK1), EC 2.7.4.14, 2.7.4.25
   ATP + CMP ⇌ ADP + CDP  (cytosol)
   Genes: g.27488.CDS.730

8. adenylate kinase (CTP) (ADK5)
   AMP + CTP ⇌ ADP + CDP  (cytosol)
   Genes: 742818.3.268_17.peg

9. Nucleoside-Diphosphate Kinase (ATP:CDP) (NDPK3), EC 2.7.4.6
   ATP + CDP ⇌ ADP + CTP  (cytosol)
   Genes: g.27488.CDS.1707

10. ribonucleoside-triphosphate reductase (CTP) (RNTR3), EC 1.17.4.2
   CTP + Reduced thioredoxin → dCTP + H2O + Oxidized thioredoxin  (cytosol)
   Genes: g.27488.CDS.841 or g.27488.CDS.373

11. adenylate kinase (dCTP) (ADK8)
   AMP + dCTP ⇌ ADP + dCDP  (cytosol)
   Genes: 742818.3.268_17.peg

12. Cytidylate Kinase (dCMP) (CYTK2), EC 2.7.4.13, 2.7.4.14, 2.7.4.25
   ATP + dCMP ⇌ ADP + dCDP  (cytosol)
   Genes: g.27488.CDS.730

13. Nucleoside-Diphosphate Kinase (ATP:dCDP) (NDPK7), EC 2.7.4.6
   ATP + dCDP ⇌ ADP + dCTP  (cytosol)
   Genes: g.27488.CDS.1707

14. Ribonucleoside-Diphosphate Reductase (CDP) (RNDR3), EC 1.17.4.1
   CDP + Reduced thioredoxin → dCDP + H2O + Oxidized thioredoxin  (cytosol)
   Genes: g.27488.CDS.784 or g.27488.CDS.609

15. Deoxyguanylate Kinase (dGMP:ATP) (DGK1), EC 2.7.4.12, 2.7.4.13, 2.7.4.8
   ATP + dGMP ⇌ ADP + dGDP  (cytosol)
   Genes: g.27488.CDS.1127 or g.27488.CDS.1127

16. adenylate kinase (dGTP) (ADK9)
   AMP + dGTP ⇌ ADP + dGDP  (cytosol)
   Genes: 742818.3.268_17.peg

17. Nucleoside-Diphosphate Kinase (ATP:dGDP) (NDPK5), EC 2.7.4.6
   ATP + dGDP ⇌ ADP + dGTP  (cytosol)
   Genes: g.27488.CDS.1707

18. Nucleoside triphosphate tripolyhydrolase (NTPTP1), EC 3.1.5.1
   dGTP + H2O → Deoxyguanosine + triphosphate(5-)  (cytosol)
   Genes: g.27488.CDS.343 or g.27488.CDS.1656

19. adenylate kinase (Inorganic triphosphate) (ADK2), EC 2.7.4.3
   AMP + triphosphate(5-) ⇌ ADP + Diphosphate  (cytosol)
   Genes: g.27488.CDS.121

20. IMP Dehydrogenase (IMPD), EC 1.1.1.205
   H2O + IMP + NAD+ → H+ + NADH + Xanthosine 5-phosphate  (cytosol)
   Genes: 742818.3.343_19.peg or 742818.3.417_19.peg

21. GMP Synthase (GMPS2), EC 6.3.5.2
   ATP + L-glutamine + H2O + Xanthosine 5-phosphate → AMP + L-glutamate + GMP + 2 H+ + Diphosphate  (cytosol)
   Genes: 742818.3.166_17.peg

22. Guanylate Kinase (GMP:ATP) (GK1), EC 2.7.4.8
   ATP + GMP ⇌ ADP + GDP  (cytosol)
   Genes: g.27488.CDS.1127 or g.27488.CDS.1127

23. guanylate kinase (GMPdATP) (GK2), EC 2.7.4.8
   dATP + GMP ⇌ dADP + GDP  (cytosol)
   Genes: g.27488.CDS.1127

24. adenylate kinase (dATP) (ADK7)
   AMP + dATP ⇌ ADP + dADP  (cytosol)
   Genes: 742818.3.268_17.peg

25. Nucleoside-Diphosphate Kinase (ATP:dADP) (NDPK8), EC 2.7.4.6
   ATP + dADP ⇌ ADP + dATP  (cytosol)
   Genes: g.27488.CDS.1707

26. ATP:AMP Phosphotransferase Ec:2.7.4.11 (r0345)
   ATP + dAMP(2-) ⇌ ADP + dADP  (cytosol)
   Genes: g.27488.CDS.121

27. Nucleoside-Diphosphate Kinase (ATP:GDP) (NDPK1), EC 2.7.4.6
   ATP + GDP ⇌ ADP + GTP  (cytosol)
   Genes: g.27488.CDS.1707

28. Nucleoside-Diphosphate Kinase (ATP:UDP) (NDPK2), EC 2.7.4.6
   ATP + UDP ⇌ ADP + UTP  (cytosol)
   Genes: 742818.3.1124_16.peg

29. CTP Synthase (NH3) (CTPS1), EC 6.3.4.2
   ATP + Ammonium + UTP → ADP + CTP + 2 H+ + phosphate  (cytosol)
   Genes: g.27488.CDS.278 or g.27488.CDS.1549

30. ribonucleoside-triphosphate reductase (UTP) (RNTR4), EC 1.17.4.2
   Reduced thioredoxin + UTP → dUTP + H2O + Oxidized thioredoxin  (cytosol)
   Genes: g.27488.CDS.841 or g.27488.CDS.373

31. adenylate kinase (dUTP) (ADK11)
   AMP + dUTP ⇌ ADP + dUDP  (cytosol)
   Genes: 742818.3.268_17.peg

32. Nucleoside-Diphosphate Kinase (ATP:dUDP) (NDPK6), EC 2.7.4.6
   ATP + dUDP ⇌ ADP + dUTP  (cytosol)
   Genes: g.27488.CDS.1707

33. ATP:dUMP Phosphotransferase (URIDK3), EC 3.2.1.18
   ATP + dUMP ⇌ ADP + dUDP  (cytosol)
   Genes: g.27488.CDS.1076 or g.27488.CDS.1127

34. Uridine triphosphate:AMP phosphotransferase (UTPATPT), EC 2.7.4.10
   AMP + UTP ⇌ ADP + UDP  (cytosol)
   Genes: 742818.3.268_17.peg

35. Ribonucleoside-Diphosphate Reductase (ADP) (RNDR1), EC 1.17.4.1
   ADP + Reduced thioredoxin → dADP + H2O + Oxidized thioredoxin  (cytosol)
   Genes: g.27488.CDS.784 or g.27488.CDS.609

36. Ribonucleoside-Diphosphate Reductase (GDP) (RNDR2), EC 1.17.4.1
   GDP + Reduced thioredoxin → dGDP + H2O + Oxidized thioredoxin  (cytosol)
   Genes: g.27488.CDS.784 or g.27488.CDS.609

37. Ribonucleoside-Diphosphate Reductase (UDP) (RNDR4), EC 1.17.4.1
   Reduced thioredoxin + UDP → dUDP + H2O + Oxidized thioredoxin  (cytosol)
   Genes: g.27488.CDS.784 or g.27488.CDS.609

38. ribonucleoside-triphosphate reductase (ATP) (RNTR1), EC 1.17.4.2
   ATP + Reduced thioredoxin → dATP + H2O + Oxidized thioredoxin  (cytosol)
   Genes: g.27488.CDS.373 or g.27488.CDS.841

39. ribonucleoside-triphosphate reductase (GTP) (RNTR2), EC 1.17.4.2
   GTP + Reduced thioredoxin → dGTP + H2O + Oxidized thioredoxin  (cytosol)
   Genes: g.27488.CDS.373 or g.27488.CDS.841

40. thymidylate synthase  (Flavin-dependent, NAD) (TMDSf2), EC 2.1.1.148
   dUMP + FADH2 + 5,10-Methylenetetrahydrofolate → dTMP + FAD + 5,6,7,8-Tetrahydrofolate  (cytosol)

41. DTMP Kinase (DTMPK), EC 2.7.4.12, 2.7.4.13, 2.7.4.9
   ATP + dTMP → ADP + dTDP  (cytosol)
   Genes: g.27488.CDS.333

42. adenylate kinase (dTTP) (ADK10)
   AMP + dTTP ⇌ ADP + dTDP  (cytosol)
   Genes: 742818.3.268_17.peg

43. Nucleoside-Diphosphate Kinase (ATP:dTDP) (NDPK4), EC 2.7.4.6
   ATP + dTDP ⇌ ADP + dTTP  (cytosol)
   Genes: g.27488.CDS.1707

44. UMP Kinase (UMPK), EC 2.7.4.14, 2.7.4.22, 2.7.4.4
   ATP + UMP ⇌ ADP + UDP  (cytosol)
   Genes: 742818.3.peg.1331

45. Guanosine Aminohydrolase (r1384), EC 3.5.4.15
   Guanosine + H2O + H+ ⇌ Ammonium + xanthosine  (cytosol)
   Genes: g.27488.CDS.728

46. ITPcytidine 5-phosphotransferase (CYTDK3), EC 2.7.4.14
   Cytidine + ITP(3-) → CMP + H+ + IDP(3-)  (cytosol)
   Genes: g.27488.CDS.730

47. Nucleoside-Diphosphate Kinase (ATP:IDP) (NDPK9), EC 2.7.4.6
   ATP + IDP(3-) ⇌ ADP + ITP(3-)  (cytosol)
   Genes: g.27488.CDS.1707